DNA replication in Zasmidium cellare ATCC 36951

Class: Genetic information processing. Proteins placed by automatic annotation (unreviewed entries).

Member: ribonucleoside-diphosphate reductase (EC 1.17.4.1). Genes: M409DRAFT_22808 (A0A6A6CHS1)
  a 2'-deoxyribonucleoside 5'-diphosphate + [thioredoxin]-disulfide + H2O = a ribonucleoside 5'-diphosphate + [thioredoxin]-dithiol [RHEA:23252]
